Organism: Pseudonocardia sulfidoxydans NBRC 16205. Proteins placed by automatic annotation (unreviewed entries).

Sub-pathway: L-kynurenine from L-tryptophan
Step 1 of 2: tryptophan 2,3-dioxygenase (EC 1.13.11.11). Genes: kynA (PSU4_44950, A0A511DL52)
  L-tryptophan + O2 = N-formyl-L-kynurenine [RHEA:24536]

Pathway: L-tryptophan degradation via kynurenine pathway (amino-acid degradation) in Pseudonocardia sulfidoxydans NBRC 16205.
